# Two-component system - Candidatus Amoebophilus asiaticus
KEGG pathway aas02020
Organism: Candidatus Amoebophilus asiaticus (Prokaryotes > Bacteria > Bacteroidota > Amoebophilus)
Projected from a reference pathway through KEGG orthologs, so not all of it need apply to this organism.
Class: Environmental Information Processing > Signal transduction

Genes:
Aasi_0618: hypothetical protein [K04771; EC 3.4.21.107]
Aasi_0001: chromosomal replication initiator protein DnaA [K02313]
Aasi_0353: hypothetical protein [K00027; EC 1.1.1.38]
Aasi_0789: hypothetical protein [K03092]
